OB03G39280 targets
Oryza brachyantha, PlantRegMap

Method: promoter scan with the factor's binding motif, no further support

Genes with the motif in their promoter (175):
EPlOBRG00000000115, EPlOBRG00000000191, EPlOBRG00000000274, EPlOBRG00000000546, EPlOBRG00000000550, EPlOBRG00000000561, EPlOBRG00000000944, EPlOBRG00000001100, EPlOBRG00000001280, EPlOBRG00000001318, EPlOBRG00000001326, EPlOBRG00000001380, EPlOBRG00000001543, EPlOBRG00000001561, EPlOBRG00000001625, EPlOBRG00000001665, EPlOBRG00000001899, OB0038G10020, OB0066G10030, OB0091G10040, OB0141G10030, OB01G10360, OB01G11300, OB01G21060, OB01G21090,
OB01G21180, OB01G25080, OB01G28320, OB01G29350, OB01G32110, OB01G33550, OB01G42600, OB01G43510, OB01G47330, OB01G48750, OB01G48960, OB01G48970, OB01G49700, OB01G54550, OB0216G10020, OB0226G10010, OB02G13670, OB02G13680, OB02G18150, OB02G18480, OB02G18490, OB02G19690, OB02G21240, OB02G21320, OB02G23370,
OB02G27630, OB02G29370, OB02G31490, OB02G32670, OB02G32830, OB02G37960, OB02G38150, OB02G42940, OB02G42990, OB02G43110, OB0302G10010, OB03G16720, OB03G16880, OB03G18090, OB03G20240, OB03G20310, OB03G21210, OB03G24550, OB03G25270, OB03G25390, OB03G26660, OB03G26850, OB03G28690, OB03G37250, OB03G43810,
OB03G44970, OB03G45510, OB03G47270, OB04G10580, OB04G12860, OB04G12940, OB04G14350, OB04G14800, OB04G15700, OB04G19900, OB04G20580, OB04G21610, OB04G25100, OB04G28310, OB04G29810, OB04G33600, OB04G37880, OB05G10580, OB05G16520, OB05G18140, OB05G20350, OB05G22270, OB05G24050, OB05G24470, OB05G24620,
OB05G25380, OB05G29290, OB05G30120, OB05G32810, OB06G10970, OB06G11490, OB06G12190, OB06G13220, OB06G15340, OB06G18000, OB06G18870, OB06G21330, OB06G22300, OB06G26590, OB06G30030, OB06G30200, OB06G32370, OB07G14790, OB07G15940, OB07G16820, OB07G18160, OB07G18170, OB07G18890, OB07G19640, OB07G30520,
OB07G30730, OB08G17570, OB08G17770, OB08G19380, OB08G21610, OB08G25520, OB08G28150, OB08G30450, OB09G10350, OB09G12480, OB09G12730, OB09G13480, OB09G14380, OB09G15080, OB09G15730, OB09G15770, OB09G16010, OB09G18540, OB09G18770, OB09G19500, OB09G21860, OB09G22080, OB09G22280, OB09G23180, OB10G10760,
OB10G10870, OB10G11240, OB10G14420, OB10G14590, OB10G18260, OB10G22100, OB10G22210, OB10G22980, OB11G16910, OB11G20300, OB11G22370, OB11G23540, OB11G23640, OB11G26990, OB11G27470, OB12G11130, OB12G13330, OB12G13500, OB12G17740, OB12G17830, OB12G19830, OB12G20160, OB12G23080, OB12G23290, OB12G27050
